Organism: Phycicoccus duodecadis. Proteins placed by automatic annotation (unreviewed entries).

Sub-pathway: UDP from UMP (UMPK route)
Step 1 of 1: UMP kinase (EC 2.7.4.22). Genes: pyrH (ATL31_0651, A0A2N3YG89)
  UMP + ATP = UDP + ADP [RHEA:24400]

Sub-pathway: CTP from UDP
Step 2 of 2: CTP synthase (glutamine hydrolyzing) (EC 6.3.4.2). Genes: pyrG (ATL31_3182, A0A2N3YN89)
  UTP + L-glutamine + ATP + H2O = CTP + L-glutamate + ADP + phosphate + 2 H(+) [RHEA:26426]
  L-glutamine + H2O = L-glutamate + NH4(+) [RHEA:15889]
  UTP + NH4(+) + ATP = CTP + ADP + phosphate + 2 H(+) [RHEA:16597]

Pathway: CTP biosynthesis via de novo pathway (pyrimidine metabolism) in Phycicoccus duodecadis.
